# Porphyrin metabolism - Lentzea guizhouensis
KEGG pathway led00860
Organism: Lentzea guizhouensis (Prokaryotes > Bacteria > Actinomycetota > Lentzea)
Derived from the reference map by orthology, which does not show that the pathway is active here.
Class: Metabolism > Metabolism of cofactors and vitamins

Siroheme biosynthesis, glutamyl-tRNA => siroheme (module M00846, complete in this genome):
1. L-Glutamyl-tRNA(Glu) => (S)-4-Amino-5-oxopentanoate. L-Glutamyl-tRNA(Glu) + NADPH + H+ <=> (S)-4-Amino-5-oxopentanoate + tRNA(Glu) + NADP+ (R04109, EC 1.2.1.70). Catalysed by glutamyl-tRNA reductase: BBK82_16850.
2. (S)-4-Amino-5-oxopentanoate => 5-Aminolevulinate. 5-Aminolevulinate <=> (S)-4-Amino-5-oxopentanoate (R02272, EC 5.4.3.8). Catalysed by glutamate-1-semialdehyde 2,1-aminomutase: BBK82_16900.
3. 5-Aminolevulinate => Porphobilinogen. 2 5-Aminolevulinate <=> Porphobilinogen + 2 H2O (R00036, EC 4.2.1.24). Catalysed by porphobilinogen synthase: BBK82_16865.
4. Porphobilinogen => Hydroxymethylbilane. 4 Porphobilinogen + H2O <=> Hydroxymethylbilane + 4 Ammonia (R00084, EC 2.5.1.61). Catalysed by hydroxymethylbilane synthase: BBK82_16855.
5. Hydroxymethylbilane => Uroporphyrinogen III. Hydroxymethylbilane <=> Uroporphyrinogen III + H2O (R03165, EC 4.2.1.75). Catalysed by uroporphyrinogen-III synthase: BBK82_09100; uroporphyrinogen III methyltransferase / synthase: BBK82_16860.
6. Uroporphyrinogen III => Precorrin 2. 2 S-Adenosyl-L-methionine + Uroporphyrinogen III <=> 2 S-Adenosyl-L-homocysteine + Precorrin 2 (R03194, EC 2.1.1.107). Catalysed by uroporphyrin-III C-methyltransferase / precorrin-2 dehydrogenase / sirohydrochlorin ferrochelatase: BBK82_22430; uroporphyrinogen III methyltransferase / synthase: BBK82_16860.
7. Precorrin 2 => Sirohydrochlorin. Precorrin 2 + NAD+ <=> Sirohydrochlorin + NADH + H+ (R03947, EC 1.3.1.76). Catalysed by uroporphyrin-III C-methyltransferase / precorrin-2 dehydrogenase / sirohydrochlorin ferrochelatase: BBK82_22430.
8. Sirohydrochlorin => Siroheme. Siroheme + 2 H+ <=> Fe2+ + Sirohydrochlorin (R02864, EC 4.99.1.4). Catalysed by uroporphyrin-III C-methyltransferase / precorrin-2 dehydrogenase / sirohydrochlorin ferrochelatase: BBK82_22430.

Cobalamin biosynthesis, aerobic, uroporphyrinogen III => precorrin 2 => cobyrinate a,c-diamide (module M00925, partly present):
1. Uroporphyrinogen III => Precorrin 2. Reaction R03194 (BBK82_22430, BBK82_16860), as in step 6 of module M00846.
2. Precorrin 2 => Precorrin 3A. S-Adenosyl-L-methionine + Precorrin 2 <=> S-Adenosyl-L-homocysteine + Precorrin 3A + H+ (R03948, EC 2.1.1.130). Catalysed by precorrin-2 C20-methyltransferase / precorrin-3B C17-methyltransferase: BBK82_26165.
3. Precorrin 3A => Precorrin 3B. Precorrin 3A + Oxygen + NADH + H+ <=> Precorrin 3B + NAD+ + H2O (R05217, EC 1.14.13.83). Catalysed by precorrin-3B synthase: BBK82_26175.
4. Precorrin 3B => Precorrin 4. S-Adenosyl-L-methionine + Precorrin 3B <=> S-Adenosyl-L-homocysteine + Precorrin 4 (R05180, EC 2.1.1.131). Catalysed by precorrin-2 C20-methyltransferase / precorrin-3B C17-methyltransferase: BBK82_26165.
5. Precorrin 4 => Precorrin 5. S-Adenosyl-L-methionine + Precorrin 4 <=> S-Adenosyl-L-homocysteine + Precorrin 5 (R05181, EC 2.1.1.133). Catalysed by precorrin-4/cobalt-precorrin-4 C11-methyltransferase: BBK82_26155, BBK82_22405.
6. Precorrin 5 => Precorrin 6X. Precorrin 6X + Acetate + S-Adenosyl-L-homocysteine <=> Precorrin 5 + S-Adenosyl-L-methionine + H2O (R05219, EC 2.1.1.152). Catalysed by precorrin-6A synthase: BBK82_20130.
7. Precorrin 6X => Precorrin 6Y. Precorrin 6Y + NADP+ <=> Precorrin 6X + NADPH + H+ (R05150, EC 1.3.1.54). Catalysed by precorrin-6A/cobalt-precorrin-6A reductase: BBK82_26160.
8. Precorrin 6Y => Precorrin 8X. 2 S-Adenosyl-L-methionine + Precorrin 6Y <=> 2 S-Adenosyl-L-homocysteine + Precorrin 8X + CO2 (R05149, EC 2.1.1.132). Catalysed by precorrin-6B C5,15-methyltransferase / cobalt-precorrin-6B C5,C15-methyltransferase: BBK82_26150, BBK82_22410.
9. Precorrin 8X <=> Hydrogenobyrinate (R05177, EC 5.4.99.61). Catalysed by precorrin-8X/cobalt-precorrin-8 methylmutase: cobH (BBK82_26170).
10. Hydrogenobyrinate => Hydrogenobyrinate a,c diamide. Reaction R05224. No gene is listed for this step.
11. Hydrogenobyrinate a,c diamide => Cob(II)yrinate a,c diamide. Hydrogenobyrinate a,c diamide + Cobalt ion + ATP + H2O <=> Cob(II)yrinate a,c diamide + Orthophosphate + ADP + H+ (R05227, EC 6.6.1.2). Catalysed by cobaltochelatase CobN: BBK82_26180.

Heme biosynthesis, plants and bacteria, glutamate => heme (module M00121, partly present):
1. L-Glutamate => L-Glutamyl-tRNA(Glu). tRNA(Glu) + L-Glutamate + ATP <=> L-Glutamyl-tRNA(Glu) + Diphosphate + AMP (R05578, EC 6.1.1.17). Catalysed by glutamyl-tRNA synthetase: BBK82_46900.
2. L-Glutamyl-tRNA(Glu) => (S)-4-Amino-5-oxopentanoate. Reaction R04109 (BBK82_16850), as in step 1 of module M00846.
3. (S)-4-Amino-5-oxopentanoate => 5-Aminolevulinate. Reaction R02272 (BBK82_16900), as in step 2 of module M00846.
4. 5-Aminolevulinate => Porphobilinogen. Reaction R00036 (BBK82_16865), as in step 3 of module M00846.
5. Porphobilinogen => Hydroxymethylbilane. Reaction R00084 (BBK82_16855), as in step 4 of module M00846.
6. Hydroxymethylbilane => Uroporphyrinogen III. Reaction R03165 (BBK82_09100, BBK82_16860), as in step 5 of module M00846.
7. Uroporphyrinogen III => Coproporphyrinogen III. Uroporphyrinogen III <=> Coproporphyrinogen III + 4 CO2 (R03197, EC 4.1.1.37). Catalysed by uroporphyrinogen decarboxylase: BBK82_01030.
8. Coproporphyrinogen III => Protoporphyrinogen IX. Reaction R03220 or R06895. No gene is listed for this step.
9. Protoporphyrinogen IX => Protoporphyrin. Protoporphyrinogen IX + 3 Quinone <=> Protoporphyrin + 3 Hydroquinone (R09489, EC 1.3.5.3). Catalysed by menaquinone-dependent protoporphyrinogen oxidase: BBK82_22270.
10. Protoporphyrin => Heme. Protoporphyrin + Fe2+ <=> Heme + 2 H+ (R00310, EC 4.98.1.1). Catalysed by protoporphyrin/coproporphyrin ferrochelatase: BBK82_45530.

Heme biosynthesis, bacteria, glutamyl-tRNA => coproporphyrin III => heme (module M00926, partly present):
1. L-Glutamyl-tRNA(Glu) => (S)-4-Amino-5-oxopentanoate. Reaction R04109 (BBK82_16850), as in step 1 of module M00846.
2. (S)-4-Amino-5-oxopentanoate => 5-Aminolevulinate. Reaction R02272 (BBK82_16900), as in step 2 of module M00846.
3. 5-Aminolevulinate => Porphobilinogen. Reaction R00036 (BBK82_16865), as in step 3 of module M00846.
4. Porphobilinogen => Hydroxymethylbilane. Reaction R00084 (BBK82_16855), as in step 4 of module M00846.
5. Hydroxymethylbilane => Uroporphyrinogen III. Reaction R03165 (BBK82_09100, BBK82_16860), as in step 5 of module M00846.
6. Uroporphyrinogen III => Coproporphyrinogen III. Reaction R03197 (BBK82_01030), as in step 7 of module M00121.
7. Coproporphyrinogen III => Coproporphyrin III. Reaction R04178. No gene is listed for this step.
8. Coproporphyrin III => Fe-coproporphyrin III. Fe-coproporphyrin III + 2 H+ <=> Coproporphyrin III + Fe2+ (R11329, EC 4.99.1.9). Catalysed by protoporphyrin/coproporphyrin ferrochelatase: BBK82_45530.
9. Fe-coproporphyrin III => Heme. Fe-coproporphyrin III + 2 Hydrogen peroxide <=> Heme + 2 CO2 + 4 H2O (R11522, EC 1.3.98.5). Catalysed by hydrogen peroxide-dependent heme synthase: BBK82_01020.

Cobalamin biosynthesis, cobyrinate a,c-diamide => cobalamin (module M00122, partly present):
1. Cob(II)yrinate a,c diamide => Adenosyl cobyrinate a,c diamide. 2 ATP + 2 Cob(II)yrinate a,c diamide + [Reduced NADPH---hemoprotein reductase] <=> 2 Triphosphate + 2 Adenosyl cobyrinate a,c diamide + [Oxidized NADPH---hemoprotein reductase] (R12184, EC 2.5.1.17). Catalysed by cob(I)alamin adenosyltransferase: BBK82_20735; cob(I)alamin adenosyltransferase: BBK82_22395.
2. Adenosyl cobyrinate a,c diamide => Adenosyl cobyrinate hexaamide. Adenosyl cobyrinate a,c diamide + 4 L-Glutamine + 4 ATP + 4 H2O <=> Adenosyl cobyrinate hexaamide + 4 L-Glutamate + 4 Orthophosphate + 4 ADP (R05225, EC 6.3.5.10). Catalysed by adenosylcobyric acid synthase: BBK82_22230.
3. Adenosyl cobyrinate hexaamide => Adenosyl cobinamide. Reaction R07302. No gene is listed for this step.
4. Adenosyl cobinamide => Adenosyl cobinamide phosphate. Adenosyl cobinamide + ATP <=> Adenosyl cobinamide phosphate + ADP (R05221, EC 2.7.1.156). Catalysed by adenosylcobinamide kinase / adenosylcobinamide-phosphate guanylyltransferase: BBK82_02345. Alternatively: Adenosyl cobinamide + GTP <=> Adenosyl cobinamide phosphate + GDP (R06558, EC 2.7.1.156). Catalysed by adenosylcobinamide kinase / adenosylcobinamide-phosphate guanylyltransferase: BBK82_02345.
5. Adenosyl cobinamide phosphate => Adenosine-GDP-cobinamide. Adenosyl cobinamide phosphate + GTP <=> Adenosine-GDP-cobinamide + Diphosphate (R05222, EC 2.7.7.62). Catalysed by adenosylcobinamide kinase / adenosylcobinamide-phosphate guanylyltransferase: BBK82_02345.
6. New starting compound: Dimethylbenzimidazole => N1-(5-Phospho-alpha-D-ribosyl)-5,6-dimethylbenzimidazole. Reaction R04148. No gene is listed for this step.
7. N1-(5-Phospho-alpha-D-ribosyl)-5,6-dimethylbenzimidazole => alpha-Ribazole. N1-(5-Phospho-alpha-D-ribosyl)-5,6-dimethylbenzimidazole + H2O <=> alpha-Ribazole + Orthophosphate (R04594, EC 3.1.3.73). Catalysed by ribonuclease H / adenosylcobalamin/alpha-ribazole phosphatase: BBK82_08815.
8. Adenosine-GDP-cobinamide + alpha-Ribazole => Cobamide coenzyme. Cobamide coenzyme + GMP <=> Adenosine-GDP-cobinamide + alpha-Ribazole (R05223, EC 2.7.8.26). Catalysed by adenosylcobinamide-GDP ribazoletransferase: BBK82_02355.

Further reactions:
* Cobalt-sirohydrochlorin => Cobalt-factor III. Cobalt-sirohydrochlorin + S-Adenosyl-L-methionine <=> Cobalt-factor III + S-Adenosyl-L-homocysteine (R05808, EC 2.1.1.151). Catalysed by precorrin-2 C20-methyltransferase / precorrin-3B C17-methyltransferase: BBK82_26165.
* Cobalt-precorrin 4 => Cobalt-precorrin 5A. Cobalt-precorrin 4 + S-Adenosyl-L-methionine <=> Cobalt-precorrin 5A + S-Adenosyl-L-homocysteine (R05810, EC 2.1.1.271). Catalysed by precorrin-4/cobalt-precorrin-4 C11-methyltransferase: BBK82_26155, BBK82_22405.
* Cobalt-precorrin 6 => Cobalt-dihydro-precorrin 6. Cobalt-precorrin 6 + NADH + H+ <=> Cobalt-dihydro-precorrin 6 + NAD+ (R05812, EC 1.3.1.106). Catalysed by precorrin-6A/cobalt-precorrin-6A reductase: BBK82_26160.
* Cobalt-dihydro-precorrin 6 => Cobalt-precorrin 7. Cobalt-dihydro-precorrin 6 + S-Adenosyl-L-methionine <=> Cobalt-precorrin 7 + S-Adenosyl-L-homocysteine + CO2 (R07774, EC 2.1.1.196). Catalysed by precorrin-6B C5,15-methyltransferase / cobalt-precorrin-6B C5,C15-methyltransferase: BBK82_26150, BBK82_22410.
* Cobalt-precorrin 7 => Cobalt-precorrin 8. Cobalt-precorrin 7 + S-Adenosyl-L-methionine <=> Cobalt-precorrin 8 + S-Adenosyl-L-homocysteine (R07775, EC 2.1.1.289). Catalysed by precorrin-6B C5,15-methyltransferase / cobalt-precorrin-6B C5,C15-methyltransferase: BBK82_26150, BBK82_22410.
* Cobalt-precorrin 8 <=> Cobyrinate (R05814, EC 5.4.99.60). Catalysed by precorrin-8X/cobalt-precorrin-8 methylmutase: cobH.
* Cob(I)yrinate a,c diamide => Adenosyl cobyrinate a,c diamide. Cob(I)yrinate a,c diamide + ATP <=> Adenosyl cobyrinate a,c diamide + Triphosphate (R05220, EC 2.5.1.17). Catalysed by cob(I)alamin adenosyltransferase: BBK82_20735; cob(I)alamin adenosyltransferase: BBK82_22395.
* Uroporphyrinogen I => Coproporphyrinogen I. Uroporphyrinogen I <=> Coproporphyrinogen I + 4 CO2 (R04972, EC 4.1.1.37). Catalysed by uroporphyrinogen decarboxylase: BBK82_01030.
* Fe2+ => Fe3+. Oxygen + 4 Fe2+ + 4 H+ <=> 4 Fe3+ + 2 H2O (R00078, EC 1.16.3.1). Catalysed by bacterioferritin B: BBK82_14030.
* Biliverdin => Bilirubin. Bilirubin + Oxidised coenzyme F420-(gamma-Glu)n <=> Biliverdin + Reduced coenzyme F420-(gamma-Glu)n (R12481, EC 1.3.98.-). Catalysed by F420H(2)-dependent biliverdin reductase: BBK82_26145.
* Heme => Heme O. Heme + H2O + trans,trans-Farnesyl diphosphate <=> Heme O + Diphosphate (R07411, EC 2.5.1.141). Catalysed by heme o synthase: BBK82_27515.
* Heme O => Heme A. Heme O + H2O + 2 Acceptor <=> Heme A + 2 Reduced acceptor (R07412, EC 1.17.99.9). Catalysed by heme a synthase: BBK82_27635.
* Adenosyl cobinamide => Adenosyl cobyrinate hexaamide. Adenosyl cobyrinate hexaamide + (R)-1-Aminopropan-2-ol <=> Adenosyl cobinamide + H2O (R05226, EC 3.5.1.90). Catalysed by adenosylcobinamide hydrolase: BBK82_07075.
* Cob(I)alamin => Cobamide coenzyme. ATP + Cob(I)alamin <=> Triphosphate + Cobamide coenzyme (R01492, EC 2.5.1.17). Catalysed by cob(I)alamin adenosyltransferase: BBK82_20735; cob(I)alamin adenosyltransferase: BBK82_22395.
* Cobinamide => Adenosyl cobinamide. ATP + Cobinamide <=> Triphosphate + Adenosyl cobinamide (R07268, EC 2.5.1.17). Catalysed by cob(I)alamin adenosyltransferase: BBK82_20735; cob(I)alamin adenosyltransferase: BBK82_22395.

Modules complete in this genome:
* Siroheme biosynthesis, glutamyl-tRNA => siroheme (M00846)
